L-valine biosynthesis in Nitratidesulfovibrio vulgaris str. Hildenborough

Class: Amino-acid biosynthesis. Proteins placed by automatic annotation (unreviewed entries).

Sub-pathway: L-valine from pyruvate
Step 1 of 4: acetolactate synthase (EC 2.2.1.6). Genes: ilvB-2 (DVU_1376, Q3V892), ilvB-1 (DVU_0360, Q3V893), ilvN-2 (DVU_1377, Q72CA7), ilvN-1 (DVU_0626, Q72EF2), DVU_0361 (Q72F54)
  2 pyruvate + H(+) = (2S)-2-acetolactate + CO2 [RHEA:25249]
Step 4 of 4: branched-chain-amino-acid transaminase (EC 2.6.1.42). Genes: ilvE (DVU_3197, Q725L6)
  L-isoleucine + 2-oxoglutarate = (S)-3-methyl-2-oxopentanoate + L-glutamate [RHEA:24801]
  L-valine + 2-oxoglutarate = 3-methyl-2-oxobutanoate + L-glutamate [RHEA:24813]
  L-leucine + 2-oxoglutarate = 4-methyl-2-oxopentanoate + L-glutamate [RHEA:18321]
